Carbohydrate-active enzymes of one genome, by CAZy family (locus or protein name [GenBank protein]).
Glycoside Hydrolases (GH) in 13 proteins; GlycosylTransferases (GT) in 21 proteins; Carbohydrate Esterases (CE) in 1 proteins; Carbohydrate-Binding Modules (CBM) in 1 proteins

GH3 (1): AFAEC_1379 [QKF73540.1]
GH17 (1): AFAEC_1774 [QKF73926.1]
GH17+GT2 (1): AFAEC_0905 [QKF73080.1]
GH19 (2): AFAEC_1445 [QKF73604.1]; AFAEC_1779 [QKF73931.1]
GH23 (2): AFAEC_0609 [QKF72800.1]; AFAEC_1193 (SlT) [QKF73358.1]
GH23+CBM50 (1): AFAEC_1392 [QKF73553.1]
GH24 (3): AFAEC_1110 [QKF73276.1]; AFAEC_0788 [QKF72963.1]; AFAEC_1129 [QKF73295.1]
GH102 (1): AFAEC_0165 [QKF72387.1]
GHnc (1): AFAEC_2178 [QKF74322.1]
GT2 (5): AFAEC_0468 [QKF72665.1]; AFAEC_0467 [QKF72664.1]; AFAEC_1305 [QKF73466.1]; AFAEC_0465 [QKF72662.1]; AFAEC_0476 [QKF72673.1]
GT4 (4): AFAEC_1301 (PglA) [QKF73462.1]; AFAEC_0474 [QKF72671.1]; AFAEC_1302 [QKF73463.1]; AFAEC_0487 (fragment) [QKF72684.1]
GT9 (3): AFAEC_0456 (WaaC) [QKF72653.1]; AFAEC_0477 [QKF72674.1]; AFAEC_0479 (WaaF) [QKF72676.1]
GT19 (1): AFAEC_0130 (LpxB) [QKF72352.1]
GT28 (1): AFAEC_0305 (MurG) [QKF72519.1]
GT30 (1): AFAEC_0356 (KdtA) [QKF72565.1]
GT51 (1): AFAEC_0312 (PbpA) [QKF72526.1]
GT119 (2): AFAEC_0943 (RodA) [QKF73118.1]; AFAEC_0304 (FtsW) [QKF72518.1]
GT121 (1): AFAEC_0466 [QKF72663.1]
GTnc (1): AFAEC_0082 (PseG) [QKF72304.1]
CE11 (1): AFAEC_2016 (LpxC) (fragment) [QKF74167.1]

Together, these records describe Aliarcobacter faecis CCUG 66484.